EMBL GEMs Myroides phaeus DSM 23313: Nitrogen metabolism
Organism: Myroides phaeus DSM 23313
4 reactions and 2 genes.
The model file names no subsystems; reactions are grouped by the subsystem or pathway that their identifiers have in BiGG, VMH, KEGG or MetaCyc, so a group may be only a fragment of its pathway.

1. GLYCL 2, EC 2.1.2.10
   CO2 + 5,10-Methylenetetrahydrofolate + NADH + Ammonium => Glycine + NAD+ + 5,6,7,8-Tetrahydrofolate  (cytosol)
   Genes: WP_090407236.1

2. Carboxylic acid dissociation
   CO2 + H2O <=> Carbonic acid  (cytosol)
   Genes: WP_090409998.1

3. Nitrite Reductase (Ubiquinole-8, periplasm)
   3 Ubiquinol-8 [cytosol] + 2 H+ [periplasm] + Nitrite [periplasm] => 3 Ubiquinone-8 [cytosol] + 2 H2O [periplasm] + Ammonium [periplasm]

4. Nitrite Reductase (Menaquinole-8, periplasm)
   3 Menaquinol 8 [cytosol] + 2 H+ [periplasm] + Nitrite [periplasm] => 3 Menaquinone 8 [cytosol] + 2 H2O [periplasm] + Ammonium [periplasm]